Pathway: Biosynthesis of siderophore group nonribosomal peptides - Aquipseudomonas campi
KEGG pathway pcam01053
Organism: Aquipseudomonas campi (Prokaryotes > Bacteria > other Gammaproteobacteria > Aquipseudomonas)
Projected from a reference pathway through KEGG orthologs, so not all of it need apply to this organism.
Class: Metabolism > Metabolism of terpenoids and polyketides

## Reactions
- 2,3-Dihydroxybenzoate => Enterochelin. 6 ATP + 3 2,3-Dihydroxybenzoate + 3 L-Serine <=> Enterochelin + 6 AMP + 6 Diphosphate (R07644, EC 6.3.2.14). Catalysed by enterobactin synthetase component D / holo-[acyl-carrier protein] synthase: HNE05_03845.
- Isochorismate => Salicylate. Isochorismate <=> Salicylate + Pyruvate (R06602, EC 4.2.99.21). Catalysed by isochorismate pyruvate lyase: HNE05_01280.

## Compounds on the reference map, across all species
2,3-Dihydroxybenzoate; Chorismate; Salicylate; Isochorismate; (2S,3S)-2,3-Dihydro-2,3-dihydroxybenzoate; Enterochelin; Vibriobactin; Pyochelin; Yersiniabactin; Mycobactin S; Corynebactin; Myxochelin A; Myxochelin B

## Related pathways
- Phenylalanine, tyrosine and tryptophan biosynthesis
